Pathway: xanthinuria pathway
Species: Pan paniscus
Database: Rat Genome Database Pathway Ontology annotations
Description: Xanthinuria is a rare genetic disorder due to alterations in the purine metabolic pathway causing accumulation of xanthine and resulting in a range of symptoms. There are two types of disorders with similar clinical manifestations.
Identifier: PW:0001590
Synonyms: xanthine dehydrogenase deficiency pathway; xanthinuria disease pathway
Parent terms: is a inborn error of purine-pyrimidine metabolism pathway
Child terms with annotated genes: xanthinuria  type I pathway (37); xanthinuria type II pathway (37)
Evidence codes: ISO sequence orthology

Genes annotated directly: ISO from SMPDB (37):
- ADA (adenosine deaminase)
- ADCY10 (adenylate cyclase 10)
- ADSL (adenylosuccinate lyase)
- ADSS2 (adenylosuccinate synthase 2)
- AK1 (adenylate kinase 1)
- AMPD1 (adenosine monophosphate deaminase 1)
- APRT (adenine phosphoribosyltransferase)
- ATAD1 (ATPase family AAA domain containing 1)
- ATIC (5-aminoimidazole-4-carboxamide ribonucleotide formyltransferase/IMP cyclohydrolase)
- DGUOK (deoxyguanosine kinase)
- ENTPD5 (ectonucleoside triphosphate diphosphohydrolase 5)
- ENTPD8 (ectonucleoside triphosphate diphosphohydrolase 8)
- GART (phosphoribosylglycinamide formyltransferase, phosphoribosylglycinamide synthetase, phosphoribosylaminoimidazole synthetase)
- GDA (guanine deaminase)
- GMPR (guanosine monophosphate reductase)
- GMPS (guanosine monophosphate synthase)
- GUCY1A2 (guanylate cyclase 1 soluble subunit alpha 2)
- GUCY1B1 (guanylate cyclase 1 soluble subunit beta 1)
- GUK1 (guanylate kinase 1)
- HPRT1 (hypoxanthine phosphoribosyltransferase 1)
- IMPDH1 (inosine monophosphate dehydrogenase 1)
- ITPA (inosine triphosphatase)
- NME6 (NME/NM23 nucleoside diphosphate kinase 6)
- NT5C2 (5'-nucleotidase, cytosolic II)
- NUDT2 (nudix hydrolase 2)
- NUDT5 (nudix hydrolase 5)
- PAICS (phosphoribosylaminoimidazole carboxylase and phosphoribosylaminoimidazolesuccinocarboxamide synthase)
- PDE10A (phosphodiesterase 10A)
- PDE4D (phosphodiesterase 4D)
- PFAS (phosphoribosylformylglycinamidine synthase)
- PNP (purine nucleoside phosphorylase)
- PPAT (phosphoribosyl pyrophosphate amidotransferase)
- PRPS1L1 (phosphoribosyl pyrophosphate synthetase 1 like 1)
- RRM1 (ribonucleotide reductase catalytic subunit M1)
- RRM2 (ribonucleotide reductase regulatory subunit M2)
- TXN (thioredoxin)
- XDH (xanthine dehydrogenase)
